A KEGG organism pathway
Organism: Indicator indicator (greater honeyguide) (Eukaryotes > Animals > Birds > other Telluraves)
Genes are placed on KEGG's reference pathway by orthology. The organism may not use every step.
Only part of this genome's gene assignments is listed here.

## Interactions and regulation (reference wiring, genes placed by orthology)
* Calcium cation binds GUCA1C group (GUCA1C, GUCA1B, GUCA1A, 128980977 [GUCA1]).
* Calcium cation binds CALML4 group (CALML4, CALM2, CALM1, 128981011 [CALM]).
* CALML4 group inhibits CNGA1.
* 3',5'-Cyclic GMP binds CNGA1.
* GRK7 inhibits RHO/128978076 [RHO] by phosphorylation.
* RHO/128978076 [RHO] activates GNB1.
* GNB1 activates PDE6B/PDE6G.
* SAG inhibits RHO/128978076 [RHO].
* RGS9 inhibits GNB1.
* Magnesium cation binds GUCA1C group.
* RHO/128978076 [RHO] binds 11-cis-Retinal.
* Retinal binds RHO/128978076 [RHO].
* 3',5'-Cyclic GMP dissociates from CNGA1.

## Genes
* GRK7 (128970635): rhodopsin kinase [K00909; EC 2.7.11.14]
* CALML4 (128971979): calmodulin [K02183]
* CALM2 (128977364): calmodulin [K02183]
* 128981011: calmodulin [K02183]
* CALM1 (128981400): calmodulin [K02183]
* RHO (128971716): rhodopsin [K04250]
* 128978076: rhodopsin [K04250]
* GNB1 (128977529): guanine nucleotide-binding protein G(I)/G(S)/G(T) subunit beta-1 [K04536]
* CNGA1 (128968612): cyclic nucleotide gated channel alpha 1 [K04948]
* GUCA1C (128970114): guanylate cyclase activator 1 [K08328]
* GUCA1B (128978126): guanylate cyclase activator 1 [K08328]
* GUCA1A (128978130): guanylate cyclase activator 1 [K08328]
* 128980977: guanylate cyclase activator 1 [K08328]
* SLC24A1 (128972161): solute carrier family 24 (sodium/potassium/calcium exchanger), member 1 [K13749]
* PDE6B (128979512): rod cGMP-specific 3',5'-cyclic phosphodiesterase subunit beta [K13756; EC 3.1.4.35]
* PDE6G (128976468): retinal rod rhodopsin-sensitive cGMP 3',5'-cyclic phosphodiesterase subunit gamma [K13759]
* RGS9 (128976691): regulator of G-protein signaling 9 [K13765]
* SAG (128970497): S-arrestin [K19627]

Name of this pathway: Phototransduction - Indicator indicator (greater honeyguide)
KEGG pathway iin04744
Class: Organismal Systems > Sensory system
